UDP-N-acetyl-alpha-D-glucosamine biosynthesis in Paludibacterium purpuratum

Class: Nucleotide-sugar biosynthesis. Proteins placed by automatic annotation (unreviewed entries).

Sub-pathway: UDP-N-acetyl-alpha-D-glucosamine from N-acetyl-alpha-D-glucosamine 1-phosphate
Step 1 of 1: UDP-N-acetylglucosamine diphosphorylase (EC 2.7.7.23); glucosamine-1-phosphate N-acetyltransferase (EC 2.3.1.157). Genes: glmU (DFP86_104171, A0A4R7B7I6)
  N-acetyl-alpha-D-glucosamine 1-phosphate + UTP + H(+) = UDP-N-acetyl-alpha-D-glucosamine + diphosphate [RHEA:13509]
  alpha-D-glucosamine 1-phosphate + acetyl-CoA = N-acetyl-alpha-D-glucosamine 1-phosphate + CoA + H(+) [RHEA:13725]
